A KEGG organism pathway
Organism: Halomonas binhaiensis (Prokaryotes > Bacteria > other Gammaproteobacteria > Halomonas)
Projected from a reference pathway through KEGG orthologs, so not all of it need apply to this organism.

Reaction sequence 1
1. L-Aspartate => Iminoaspartate. L-Aspartate + Oxygen <=> Iminoaspartate + Hydrogen peroxide (R00481, EC 1.4.3.16). Catalysed by L-aspartate oxidase: nadB (E4T21_11335). Alternatively: L-Aspartate + NAD+ <=> Iminoaspartate + NADH + H+ (R07410, EC 1.4.1.21). Catalysed by aspartate dehydrogenase: E4T21_01305. Alternatively: L-Aspartate + NADP+ <=> Iminoaspartate + NADPH + H+ (R07407, EC 1.4.1.21). Catalysed by aspartate dehydrogenase: E4T21_01305.
2. Iminoaspartate => Quinolinate. Quinolinate + 2 H2O + Orthophosphate <=> Iminoaspartate + Glycerone phosphate (R04292, EC 2.5.1.72). Catalysed by quinolinate synthase: nadA (E4T21_16170).
3. Quinolinate => Nicotinate D-ribonucleotide. Nicotinate D-ribonucleotide + Diphosphate + CO2 <=> Quinolinate + 5-Phospho-alpha-D-ribose 1-diphosphate (R03348, EC 2.4.2.19). Catalysed by nicotinate-nucleotide pyrophosphorylase (carboxylating): E4T21_16110.
4. Nicotinate D-ribonucleotide <=> Deamino-NAD+. ATP + Nicotinate D-ribonucleotide <=> Diphosphate + Deamino-NAD+ (R03005, EC 2.7.7.1, 2.7.7.18). Catalysed by nicotinate-nucleotide adenylyltransferase: nadD (E4T21_07985); bifunctional NMN adenylyltransferase/nudix hydrolase: E4T21_10120.
5. Deamino-NAD+ => NAD+. ATP + Deamino-NAD+ + L-Glutamine + H2O <=> AMP + Diphosphate + NAD+ + L-Glutamate (R00257, EC 6.3.5.1). Catalysed by NAD+ synthase (glutamine-hydrolysing): E4T21_02570.

Further reactions
- Maleic acid <=> Fumarate (R01087, EC 5.2.1.1). Catalysed by maleate isomerase: E4T21_15700.
- Succinate semialdehyde => Succinate. Succinate semialdehyde + NAD+ + H2O <=> Succinate + NADH + H+ (R00713, EC 1.2.1.16). Catalysed by succinate-semialdehyde dehydrogenase / glutarate-semialdehyde dehydrogenase: E4T21_05745, E4T21_07880.
- Succinate semialdehyde => Succinate. Succinate semialdehyde + NADP+ + H2O <=> Succinate + NADPH + H+ (R00714, EC 1.2.1.16, 1.2.1.79). Catalysed by succinate-semialdehyde dehydrogenase / glutarate-semialdehyde dehydrogenase: E4T21_05745, E4T21_07880.
- Nicotinate D-ribonucleotide => Nicotinate D-ribonucleoside. Nicotinate D-ribonucleotide + H2O <=> Nicotinate D-ribonucleoside + Orthophosphate (R03346, EC 3.1.3.5). Catalysed by 5'/3'-nucleotidase: surE (E4T21_04125).
- Nicotinate D-ribonucleoside <=> Nicotinate. Nicotinate D-ribonucleoside + Orthophosphate <=> Nicotinate + alpha-D-Ribose 1-phosphate + H+ (R02295, EC 2.4.2.1). Catalysed by purine-nucleoside phosphorylase: deoD (E4T21_13655).
- Deamino-NAD+ => Nicotinate D-ribonucleotide. Deamino-NAD+ + H2O <=> AMP + Nicotinate D-ribonucleotide (R03004, EC 3.6.1.22, 3.6.1.9). Catalysed by NAD+ diphosphatase: nudC (E4T21_08995); nucleoside triphosphate diphosphatase: mazG (E4T21_07585).
- NAD+ => Nicotinamide D-ribonucleotide. NAD+ + H2O <=> AMP + Nicotinamide D-ribonucleotide (R00103, EC 3.6.1.22, 3.6.1.9). Catalysed by NAD+ diphosphatase: nudC; nucleoside triphosphate diphosphatase: mazG.
- Nicotinamide D-ribonucleotide <=> NAD+. ATP + Nicotinamide D-ribonucleotide <=> Diphosphate + NAD+ (R00137, EC 2.7.7.1, 2.7.7.18). Catalysed by nicotinate-nucleotide adenylyltransferase: nadD; bifunctional NMN adenylyltransferase/nudix hydrolase: E4T21_10120.
- NAD+ => NADP+. ATP + NAD+ <=> ADP + NADP+ (R00104, EC 2.7.1.23). Catalysed by NAD+ kinase: E4T21_12845.
- NAD+ <=> NADP+. NADPH + NAD+ <=> NADP+ + NADH (R00112, EC 1.6.1.1). Catalysed by NAD(P) transhydrogenase: sthA (E4T21_08115).
- NAD+ <=> NADP+. NADPH + NAD+ + H+ <=> NADP+ + NADH + H+ (R13176, EC 7.1.1.1). Catalysed by proton-translocating NAD(P)+ transhydrogenase subunit alpha: E4T21_04910; proton-translocating NAD(P)+ transhydrogenase subunit beta: E4T21_04915.
- Nicotinamide D-ribonucleotide <=> Nicotinamide. Nicotinamide D-ribonucleotide + Diphosphate <=> Nicotinamide + 5-Phospho-alpha-D-ribose 1-diphosphate (R01271, EC 2.4.2.12). Catalysed by nicotinamide phosphoribosyltransferase: E4T21_18900.
- Nicotinamide D-ribonucleotide => Nicotinate D-ribonucleotide. Nicotinamide D-ribonucleotide + H2O <=> Nicotinate D-ribonucleotide + Ammonia (R02322, EC 3.5.1.42). Catalysed by nicotinamide-nucleotide amidase: E4T21_17170.
- Nicotinamide D-ribonucleotide => Nicotinamide-beta-riboside. Nicotinamide D-ribonucleotide + H2O <=> Nicotinamide-beta-riboside + Orthophosphate (R02323, EC 3.1.3.5). Catalysed by 5'/3'-nucleotidase: surE.
- Nicotinamide-beta-riboside <=> Nicotinamide. Nicotinamide-beta-riboside + Orthophosphate <=> Nicotinamide + alpha-D-Ribose 1-phosphate (R02294, EC 2.4.2.1). Catalysed by purine-nucleoside phosphorylase: deoD.

The pathway described above: Nicotinate and nicotinamide metabolism - Halomonas binhaiensis
KEGG pathway hbh00760
Class: Metabolism > Metabolism of cofactors and vitamins

Modules complete in this genome
- NAD biosynthesis, aspartate => quinolinate => NAD (M00115)
